Organism: Sandarakinorhabdus cyanobacteriorum. Proteins placed by automatic annotation (unreviewed entries).

Sub-pathway: adenosylcobalamin from cob(II)yrinate a,c-diamide
Step 2 of 7: corrinoid adenosyltransferase (EC 2.5.1.17). Genes: CHU93_01545 (A0A255Z227)
  2 cob(II)yrinate a,c diamide + reduced [electron-transfer flavoprotein] + 2 ATP = 2 adenosylcob(III)yrinate a,c-diamide + 2 triphosphate + oxidized [electron-transfer flavoprotein] + 3 H(+) [RHEA:11528]
  2 cob(II)alamin + reduced [electron-transfer flavoprotein] + 2 ATP = 2 adenosylcob(III)alamin + 2 triphosphate + oxidized [electron-transfer flavoprotein] + 3 H(+) [RHEA:28671]

Pathway: adenosylcobalamin biosynthesis (cofactor biosynthesis) in Sandarakinorhabdus cyanobacteriorum.
